# Chromatin organisation > post-translational histone modification > histone acetylation > histone acetyltransferase (HAC/HPCAT)

Organism: Vanilla planifolia
Source: MapMan bin assignment (PLAZA 5.0)

Genes assigned to this bin (3):
- HPP92_021886
- HPP92_020427
- HPP92_020429

Identifier: 12.3.1.2
Parent bin: Chromatin organisation > post-translational histone modification > histone acetylation
